Pathway: Lysine degradation - Leguminivora glycinivorella (soybean pod borer)
KEGG pathway lgly00310
Organism: Leguminivora glycinivorella (soybean pod borer) (Eukaryotes > Animals > Insects > Lepidoptera)
Projected from a reference pathway through KEGG orthologs, so not all of it need apply to this organism.
Class: Metabolism > Amino acid metabolism

## Lysine degradation, lysine => saccharopine => acetoacetyl-CoA (module M00032, complete in this genome)
1) L-Lysine => N6-(L-1,3-Dicarboxypropyl)-L-lysine. N6-(L-1,3-Dicarboxypropyl)-L-lysine + NADP+ + H2O <=> L-Lysine + 2-Oxoglutarate + NADPH + H+ (R00716, EC 1.5.1.8). Catalysed by alpha-aminoadipic semialdehyde synthase: LKRSDH (125230114).
2) N6-(L-1,3-Dicarboxypropyl)-L-lysine <=> L-2-Aminoadipate 6-semialdehyde. N6-(L-1,3-Dicarboxypropyl)-L-lysine + NAD+ + H2O <=> L-Glutamate + L-2-Aminoadipate 6-semialdehyde + NADH + H+ (R02313, EC 1.5.1.9). Catalysed by alpha-aminoadipic semialdehyde synthase: LKRSDH.
3) L-2-Aminoadipate 6-semialdehyde => L-2-Aminoadipate. L-2-Aminoadipate 6-semialdehyde + NAD+ + H2O <=> L-2-Aminoadipate + NADH + H+ (R03102, EC 1.2.1.31). Catalysed by aldehyde dehydrogenase family 7 member A1: Aldh7A1 (125228355). Alternatively: L-2-Aminoadipate 6-semialdehyde + NADP+ + H2O <=> L-2-Aminoadipate + NADPH + H+ (R03103, EC 1.2.1.31). Catalysed by aldehyde dehydrogenase family 7 member A1: Aldh7A1.
4) L-2-Aminoadipate <=> 2-Oxoadipate. L-2-Aminoadipate + 2-Oxoglutarate <=> 2-Oxoadipate + L-Glutamate (R01939, EC 2.6.1.39). Catalysed by kynurenine/2-aminoadipate aminotransferase: 125237870.
5) 2-Oxoadipate + Enzyme N6-(lipoyl)lysine => [Dihydrolipoyllysine-residue succinyltransferase] S-glutaryldihydrolipoyllysine. 2-Oxoadipate + Enzyme N6-(lipoyl)lysine <=> [Dihydrolipoyllysine-residue succinyltransferase] S-glutaryldihydrolipoyllysine + CO2 (R01940, EC 1.2.4.-). Catalysed by 2-oxoadipate dehydrogenase E1 component: 125236837. Alternatively: 2-Oxoadipate + Thiamin diphosphate <=> 4-Carboxy-1-hydroxybutyryl-ThPP + CO2 (R13166, EC 1.2.4.-). Catalysed by 2-oxoadipate dehydrogenase E1 component: 125236837. Then: 4-Carboxy-1-hydroxybutyryl-ThPP + Enzyme N6-(lipoyl)lysine <=> [Dihydrolipoyllysine-residue succinyltransferase] S-glutaryldihydrolipoyllysine + Thiamin diphosphate (R13167, EC 1.2.4.-). Catalysed by 2-oxoadipate dehydrogenase E1 component: 125236837.
6) [Dihydrolipoyllysine-residue succinyltransferase] S-glutaryldihydrolipoyllysine => Glutaryl-CoA. Glutaryl-CoA + Enzyme N6-(dihydrolipoyl)lysine <=> CoA + [Dihydrolipoyllysine-residue succinyltransferase] S-glutaryldihydrolipoyllysine (R02571, EC 2.3.1.61). Catalysed by 2-oxoglutarate dehydrogenase E2 component (dihydrolipoamide succinyltransferase): 125232700, 125239988.
* Alternative to steps 5-6: 2-Oxoadipate => Glutaryl-CoA. 2-Oxoadipate + CoA + NAD+ <=> Glutaryl-CoA + CO2 + NADH + H+ (R01933, EC 1.2.1.-). Catalysed by dihydrolipoyl dehydrogenase: DLDH (125226108); 2-oxoglutarate dehydrogenase E2 component (dihydrolipoamide succinyltransferase): 125232700, 125239988; 2-oxoadipate dehydrogenase E1 component: 125236837.
7) New starting compound: Enzyme N6-(dihydrolipoyl)lysine => Enzyme N6-(lipoyl)lysine. Enzyme N6-(dihydrolipoyl)lysine + NAD+ <=> Enzyme N6-(lipoyl)lysine + NADH + H+ (R07618, EC 1.8.1.4). Catalysed by dihydrolipoyl dehydrogenase: DLDH.
8) From the product of step 6: Glutaryl-CoA => Crotonoyl-CoA. Glutaryl-CoA + Electron-transferring flavoprotein <=> Crotonoyl-CoA + Reduced electron-transferring flavoprotein + CO2 (R02488, EC 1.3.8.6). Catalysed by glutaryl-CoA dehydrogenase: 125230226.
9) Crotonoyl-CoA => (S)-3-Hydroxybutanoyl-CoA. (S)-3-Hydroxybutanoyl-CoA <=> Crotonoyl-CoA + H2O (R03026, EC 4.2.1.17). Catalysed by enoyl-CoA hydratase: Echs1 (125233232); enoyl-CoA hydratase / long-chain 3-hydroxyacyl-CoA dehydrogenase: Mtpalpha (125227314).
10) (S)-3-Hydroxybutanoyl-CoA <=> Acetoacetyl-CoA. (S)-3-Hydroxybutanoyl-CoA + NAD+ <=> Acetoacetyl-CoA + NADH + H+ (R01975, EC 1.1.1.35). Catalysed by 3-hydroxyacyl-CoA dehydrogenase: 3HCD (125231118), 125231119.

## Further reactions
* Acetoacetyl-CoA => Acetyl-CoA. 2 Acetyl-CoA <=> CoA + Acetoacetyl-CoA (R00238, EC 2.3.1.9). Catalysed by acetyl-CoA C-acetyltransferase: 125229736, Acat1 (125229750).
* Protein lysine => Procollagen 5-hydroxy-L-lysine. Protein lysine + 2-Oxoglutarate + Oxygen <=> Procollagen 5-hydroxy-L-lysine + Succinate + CO2 (R03376, EC 1.14.11.4). Catalysed by procollagen-lysine,2-oxoglutarate 5-dioxygenase, invertebrate: Plod (125240657).
* Procollagen 5-hydroxy-L-lysine => 5-(D-Galactosyloxy)-L-lysine-procollagen. UDP-alpha-D-galactose + Procollagen 5-hydroxy-L-lysine <=> UDP + 5-(D-Galactosyloxy)-L-lysine-procollagen (R03380, EC 2.4.1.50). Catalysed by collagen beta-1,O-galactosyltransferase: Cap-d3 (125241274).
* L-Hydroxylysine => 5-Phosphooxy-L-lysine. GTP + L-Hydroxylysine <=> GDP + 5-Phosphooxy-L-lysine (R03378, EC 2.7.1.81). Catalysed by hydroxylysine kinase: 125242240.
* Protein lysine => Protein N6-methyl-L-lysine. Protein lysine + S-Adenosyl-L-methionine <=> Protein N6-methyl-L-lysine + S-Adenosyl-L-homocysteine (R03875, EC 2.1.1.354, 2.1.1.355, 2.1.1.356, 2.1.1.357, 2.1.1.359, 2.1.1.360, 2.1.1.361, 2.1.1.367). Catalysed by [histone H3]-lysine9 N-methyltransferase (ecotropic virus integration site 1 protein): 125231227; [histone H3]-lysine4 N-trimethyltransferase ASH1L: ash1 (125233846); [histone H3]-lysine4 N-trimethyltransferase MLL1: trx (125233677); [histone H3]-lysine4 N-trimethyltransferase MLL3: 125242698; [histone H3]-lysine4 N-trimethyltransferase MLL5: upSET (125226667); [histone H3]-lysine9 N-trimethyltransferase SUV39H: Eif2g (125229425); [histone H3]-lysine9 N-trimethyltransferase EHMT: G9a (125240837); [histone H3]-lysine4 N-trimethyltransferase SETD1: Set1 (125236370); [histone H3]-lysine36 N-trimethyltransferase: Set2 (125227134); [histone H3]-lysine4/36 N-trimethyltransferase SMYD: Smyd3 (125241834); [histone H3]-lysine79 N-trimethyltransferase: gpp (125225307); [histone H4]-lysine20 N-methyltransferase SETD8: Set8 (125236303); [histone H3]-lysine27 N-trimethyltransferase EZH2: E(z) (125232110); [histone H3]-lysine36 N-dimethyltransferase SETMAR: 125226997, 125240955, 125241893.
* Protein N6-methyl-L-lysine => Protein N6,N6-dimethyl-L-lysine. S-Adenosyl-L-methionine + Protein N6-methyl-L-lysine <=> S-Adenosyl-L-homocysteine + Protein N6,N6-dimethyl-L-lysine (R04866, EC 2.1.1.354, 2.1.1.355, 2.1.1.356, 2.1.1.357, 2.1.1.359, 2.1.1.360, 2.1.1.362). Catalysed by [histone H3]-lysine4 N-trimethyltransferase ASH1L: ash1; [histone H3]-lysine4 N-trimethyltransferase MLL1: trx; [histone H3]-lysine4 N-trimethyltransferase MLL3: 125242698; [histone H3]-lysine4 N-trimethyltransferase MLL5: upSET; [histone H3]-lysine9 N-trimethyltransferase SUV39H: Eif2g; [histone H3]-lysine9 N-trimethyltransferase EHMT: G9a; [histone H3]-lysine4 N-trimethyltransferase SETD1: Set1; [histone H3]-lysine36 N-trimethyltransferase: Set2; [histone H3]-lysine4/36 N-trimethyltransferase SMYD: Smyd3; [histone H3]-lysine79 N-trimethyltransferase: gpp; [histone H4]-N-methyl-L-lysine20 N-methyltransferase: Hmt4-20 (125229045); [histone H3]-lysine27 N-trimethyltransferase EZH2: E(z); [histone H3]-lysine36 N-dimethyltransferase SETMAR: 125226997, 125240955, 125241893.
* Protein N6,N6-dimethyl-L-lysine => Protein N6,N6,N6-trimethyl-L-lysine. S-Adenosyl-L-methionine + Protein N6,N6-dimethyl-L-lysine <=> S-Adenosyl-L-homocysteine + Protein N6,N6,N6-trimethyl-L-lysine (R04867, EC 2.1.1.354, 2.1.1.355, 2.1.1.356, 2.1.1.359, 2.1.1.360). Catalysed by [histone H3]-lysine4 N-trimethyltransferase ASH1L: ash1; [histone H3]-lysine4 N-trimethyltransferase MLL1: trx; [histone H3]-lysine4 N-trimethyltransferase MLL3: 125242698; [histone H3]-lysine4 N-trimethyltransferase MLL5: upSET; [histone H3]-lysine9 N-trimethyltransferase SUV39H: Eif2g; [histone H3]-lysine9 N-trimethyltransferase EHMT: G9a; [histone H3]-lysine4 N-trimethyltransferase SETD1: Set1; [histone H3]-lysine36 N-trimethyltransferase: Set2; [histone H3]-lysine4/36 N-trimethyltransferase SMYD: Smyd3; [histone H3]-lysine79 N-trimethyltransferase: gpp; [histone H3]-lysine27 N-trimethyltransferase EZH2: E(z).
* N6,N6,N6-Trimethyl-L-lysine => (3S)-3-Hydroxy-N6,N6,N6-trimethyl-L-lysine. N6,N6,N6-Trimethyl-L-lysine + 2-Oxoglutarate + Oxygen <=> (3S)-3-Hydroxy-N6,N6,N6-trimethyl-L-lysine + Succinate + CO2 (R03451, EC 1.14.11.8). Catalysed by trimethyllysine dioxygenase: Tmlh (125228611).
* 4-Trimethylammoniobutanal => 4-Trimethylammoniobutanoate. 4-Trimethylammoniobutanal + NAD+ + H2O <=> 4-Trimethylammoniobutanoate + NADH + H+ (R03283, EC 1.2.1.3). Catalysed by aldehyde dehydrogenase (NAD+): 125224705, 125227150, 125227303, Aldh (125234147), Aldh-III (125234534), 125242674, 125242731; aldehyde dehydrogenase family 7 member A1: Aldh7A1.
* 4-Trimethylammoniobutanoate => Carnitine. 4-Trimethylammoniobutanoate + 2-Oxoglutarate + Oxygen <=> Carnitine + Succinate + CO2 (R02397, EC 1.14.11.1). Catalysed by gamma-butyrobetaine dioxygenase: 125225392.

## Modules complete in this genome
* Lysine degradation, lysine => saccharopine => acetoacetyl-CoA (M00032)
